Nucleotide excision repair - Stratiformator vulcanicus
KEGG pathway svp03420
Organism: Stratiformator vulcanicus (Prokaryotes > Bacteria > Planctomycetota > Stratiformator)
Genes are placed on KEGG's reference pathway by orthology. The organism may not use every step.
Only part of this genome's gene assignments is listed here.
Class: Genetic Information Processing > Replication and repair

Genes
  ligA (Pan189_15230): DNA ligase [K01972; EC 6.5.1.2]
  polA (Pan189_37860): DNA polymerase I [K02335; EC 2.7.7.7]
  pcrA_1 (Pan189_14250): ATP-dependent DNA helicase PcrA [K03657; EC 5.6.2.4]
  uvrD1 (Pan189_28980): ATP-dependent DNA helicase UvrD1 [K03657; EC 5.6.2.4]
  uvrA_2 (Pan189_22900): excinuclease ABC subunit A [K03701]
  uvrA_3 (Pan189_25810): excinuclease ABC subunit A [K03701]
  uvrB (Pan189_23640): excinuclease ABC subunit B [K03702]
  uvrC_1 (Pan189_04490): excinuclease ABC subunit C [K03703]
  mfd_2 (Pan189_42020): Transcription-repair-coupling factor [K03723; EC 5.6.2.4]
